Pathway: Benzoate degradation - Paraburkholderia aromaticivorans
KEGG pathway parb00362
Organism: Paraburkholderia aromaticivorans (Prokaryotes > Bacteria > Betaproteobacteria > Paraburkholderia)
Derived from the reference map by orthology, which does not show that the pathway is active here.
Class: Metabolism > Xenobiotics biodegradation and metabolism

## Catechol meta-cleavage, catechol => acetyl-CoA / 4-methylcatechol => propanoyl-CoA (module M00569, complete in this genome)
Step 1: Catechol => 2-Hydroxymuconate semialdehyde. Catechol + Oxygen <=> 2-Hydroxymuconate semialdehyde (R00816, EC 1.13.11.2). Catalysed by catechol 2,3-dioxygenase: CJU94_37835, CJU94_38100.
Step 2: 2-Hydroxymuconate semialdehyde => 2-Hydroxymuconate. 2-Hydroxymuconate semialdehyde + NAD+ + H2O <=> 2-Hydroxymuconate + NADH + H+ (R02762, EC 1.2.1.85). Catalysed by aminomuconate-semialdehyde/2-hydroxymuconate-6-semialdehyde dehydrogenase: CJU94_37865, CJU94_38110.
Step 3: 2-Hydroxymuconate <=> gamma-Oxalocrotonate (R03966, EC 5.3.2.6). Catalysed by 4-oxalocrotonate tautomerase: CJU94_20770, CJU94_26590, CJU94_37890, CJU94_38135.
Step 4: gamma-Oxalocrotonate => 2-Hydroxy-2,4-pentadienoate. gamma-Oxalocrotonate <=> 2-Hydroxy-2,4-pentadienoate + CO2 (R02602, EC 4.1.1.77). Catalysed by 2-oxo-3-hexenedioate decarboxylase: dmpH (CJU94_37885), dmpH (CJU94_38130).
Alternative to steps 2-4: 2-Hydroxymuconate semialdehyde => 2-Hydroxy-2,4-pentadienoate. 2-Hydroxy-2,4-pentadienoate + Formate <=> 2-Hydroxymuconate semialdehyde + H2O (R02604, EC 3.7.1.9). Catalysed by 2-hydroxymuconate-semialdehyde hydrolase: CJU94_38205, CJU94_37815.
Step 5: 2-Hydroxy-2,4-pentadienoate => 4-Hydroxy-2-oxopentanoate. 2-Hydroxy-2,4-pentadienoate + H2O <=> 4-Hydroxy-2-oxopentanoate (R02601, EC 4.2.1.80). Catalysed by 2-keto-4-pentenoate hydratase: CJU94_31720, CJU94_28770, CJU94_14050; 2-oxopent-4-enoate/cis-2-oxohex-4-enoate hydratase: dmpE (CJU94_37870), dmpE (CJU94_38115).
Step 6: 4-Hydroxy-2-oxopentanoate => Pyruvate + Acetaldehyde. Acetaldehyde + Pyruvate <=> 4-Hydroxy-2-oxopentanoate (R00750, EC 4.1.3.39). Catalysed by 4-hydroxy 2-oxovalerate aldolase: dmpG (CJU94_31730); 4-hydroxy-2-oxovalerate/4-hydroxy-2-oxohexanoate aldolase: dmpG (CJU94_37880), dmpG (CJU94_38125).
Step 7: Acetaldehyde <=> Acetyl-CoA. Acetaldehyde + CoA + NAD+ <=> Acetyl-CoA + NADH + H+ (R00228, EC 1.2.1.10). Catalysed by acetaldehyde dehydrogenase: CJU94_31725; acetaldehyde/propanal dehydrogenase: CJU94_37875, CJU94_38120.
Step 8: New starting compound: 4-Methylcatechol => 2-Hydroxy-5-methyl-cis,cis-muconic semialdehyde. 4-Methylcatechol + Oxygen <=> 2-Hydroxy-5-methyl-cis,cis-muconic semialdehyde (R05295, EC 1.13.11.2). Catalysed by catechol 2,3-dioxygenase: CJU94_37835, CJU94_38100.
Step 9: 2-Hydroxy-5-methyl-cis,cis-muconic semialdehyde => 2-Hydroxy-5-methyl-cis,cis-muconate. 2-Hydroxy-5-methyl-cis,cis-muconic semialdehyde + NAD+ + H2O <=> 2-Hydroxy-5-methyl-cis,cis-muconate + NADH + H+ (R05353, EC 1.2.1.85). Catalysed by aminomuconate-semialdehyde/2-hydroxymuconate-6-semialdehyde dehydrogenase: CJU94_37865, CJU94_38110.
Step 10: 2-Hydroxy-5-methyl-cis,cis-muconate <=> 2-Oxo-5-methyl-cis-muconate (R05389, EC 5.3.2.6). Catalysed by 4-oxalocrotonate tautomerase: CJU94_20770, CJU94_26590, CJU94_37890, CJU94_38135.
Step 11: 2-Oxo-5-methyl-cis-muconate => 2-Hydroxy-cis-hex-2,4-dienoate. 2-Oxo-5-methyl-cis-muconate <=> 2-Hydroxy-cis-hex-2,4-dienoate + CO2 (R05374, EC 4.1.1.77). Catalysed by 2-oxo-3-hexenedioate decarboxylase: dmpH.
Alternative to steps 9-11: 2-Hydroxy-5-methyl-cis,cis-muconic semialdehyde => 2-Hydroxy-cis-hex-2,4-dienoate. 2-Hydroxy-5-methyl-cis,cis-muconic semialdehyde + H2O <=> Formate + 2-Hydroxy-cis-hex-2,4-dienoate (R05865, EC 3.7.1.9). Catalysed by 2-hydroxymuconate-semialdehyde hydrolase: CJU94_38205, CJU94_37815.
Step 12: 2-Hydroxy-cis-hex-2,4-dienoate => 4-Hydroxy-2-oxohexanoic acid. 2-Hydroxy-cis-hex-2,4-dienoate + H2O <=> 4-Hydroxy-2-oxohexanoic acid (R05864, EC 4.2.1.132). Catalysed by 2-oxopent-4-enoate/cis-2-oxohex-4-enoate hydratase: dmpE.
Step 13: 4-Hydroxy-2-oxohexanoic acid => Pyruvate + Propanal. Propanal + Pyruvate <=> 4-Hydroxy-2-oxohexanoic acid (R05298, EC 4.1.3.43). Catalysed by 4-hydroxy-2-oxovalerate/4-hydroxy-2-oxohexanoate aldolase: dmpG.
Step 14: Propanal => Propanoyl-CoA. Propanal + NAD+ + CoA <=> Propanoyl-CoA + NADH + H+ (R09097, EC 1.2.1.87). Catalysed by acetaldehyde/propanal dehydrogenase: CJU94_37875, CJU94_38120.

## Benzoate degradation, cyclohexanecarboxylic acid =>pimeloyl-CoA (module M00540, complete in this genome)
Step 1: Cyclohexane-1-carboxylate => Cyclohexane-1-carbonyl-CoA. Cyclohexane-1-carboxylate + CoA + ATP <=> Cyclohexane-1-carbonyl-CoA + AMP + Diphosphate (R05620, EC 6.2.1.-). Catalysed by cyclohexanecarboxylate-CoA ligase: aliA (CJU94_39040).
Step 2: Cyclohexane-1-carbonyl-CoA => Cyclohex-1-ene-1-carbonyl-CoA. Cyclohexane-1-carbonyl-CoA + Acceptor <=> Cyclohex-1-ene-1-carbonyl-CoA + Reduced acceptor (R05619, EC 1.3.-.-). Catalysed by cyclohexanecarboxyl-CoA dehydrogenase: aliB (CJU94_39045).
Step 3: Cyclohex-1-ene-1-carbonyl-CoA => 2-Hydroxycyclohexane-1-carbonyl-CoA. Cyclohex-1-ene-1-carbonyl-CoA + H2O <=> 2-Hydroxycyclohexane-1-carbonyl-CoA (R05600, EC 4.2.1.-). Catalysed by cyclohex-1-ene-1-carboxyl-CoA hydratase: CJU94_39035.
Step 4: 2-Hydroxycyclohexane-1-carbonyl-CoA => 2-Oxocyclohexane-1-carbonyl-CoA. 2-Hydroxycyclohexane-1-carbonyl-CoA + NAD+ <=> 2-Oxocyclohexane-1-carbonyl-CoA + NADH + H+ (R05582, EC 1.1.1.-). Catalysed by 2-hydroxycyclohexanecarboxyl-CoA dehydrogenase: badH (CJU94_39060).
Step 5: 2-Oxocyclohexane-1-carbonyl-CoA => Pimeloyl-CoA. 2-Oxocyclohexane-1-carbonyl-CoA + H2O <=> Pimeloyl-CoA (R05592, EC 3.1.2.-). Catalysed by 2-ketocyclohexanecarboxyl-CoA hydrolase: badI (CJU94_39055).

## Catechol ortho-cleavage, catechol => 3-oxoadipate (module M00568, complete in this genome)
Step 1: Catechol => cis,cis-Muconate. Catechol + Oxygen <=> cis,cis-Muconate (R00817, EC 1.13.11.1). Catalysed by catechol 1,2-dioxygenase: catA (CJU94_35225), catA (CJU94_14575).
Step 2: cis,cis-Muconate <=> (S)-5-Oxo-2,5-dihydrofuran-2-acetate (R06989, EC 5.5.1.1). Catalysed by muconate cycloisomerase: CJU94_14570, CJU94_35215.
Step 3: (S)-5-Oxo-2,5-dihydrofuran-2-acetate <=> 2-Oxo-2,3-dihydrofuran-5-acetate (R06990, EC 5.3.3.4). Catalysed by muconolactone D-isomerase: catC (CJU94_14580), catC (CJU94_35210).
Step 4: 2-Oxo-2,3-dihydrofuran-5-acetate => 3-Oxoadipate. 2-Oxo-2,3-dihydrofuran-5-acetate + H2O <=> 3-Oxoadipate (R02991, EC 3.1.1.24). Catalysed by 3-oxoadipate enol-lactonase: CJU94_04165, pcaD (CJU94_26200).

## Benzene degradation, benzene => catechol (module M00548, complete in this genome)
Step 1: Benzene => Phenol. Benzene + Oxygen + NADH + H+ <=> Phenol + NAD+ + H2O (R10042, EC 1.14.13.244). Catalysed by phenol/toluene 2-monooxygenase (NADH) P3/A3: CJU94_38080; phenol/toluene 2-monooxygenase (NADH) P1/A1: CJU94_38070; phenol/toluene 2-monooxygenase (NADH) P2/A2: CJU94_38075; phenol/toluene 2-monooxygenase (NADH) P4/A4: CJU94_38085; phenol/toluene 2-monooxygenase (NADH) P5/A5: CJU94_38090; phenol/toluene 2-monooxygenase (NADH) P0/A0: CJU94_38065.
Step 2: Phenol => Catechol. Phenol + Oxygen + NADH + H+ <=> Catechol + NAD+ + H2O (R10043, EC 1.14.13.244). Catalysed by phenol/toluene 2-monooxygenase (NADH) P3/A3: CJU94_38080; phenol/toluene 2-monooxygenase (NADH) P1/A1: CJU94_38070; phenol/toluene 2-monooxygenase (NADH) P2/A2: CJU94_38075; phenol/toluene 2-monooxygenase (NADH) P4/A4: CJU94_38085; phenol/toluene 2-monooxygenase (NADH) P5/A5: CJU94_38090; phenol/toluene 2-monooxygenase (NADH) P0/A0: CJU94_38065.

## Further reactions
Cyclohexane-1-carboxylate => trans-4-Hydroxycyclohexanecarboxylate. Cyclohexane-1-carboxylate + 2 Reduced ferredoxin + Oxygen + 2 H+ <=> trans-4-Hydroxycyclohexanecarboxylate + 2 Oxidized ferredoxin + H2O (R13327, EC 1.14.15.40). Catalysed by 3-phenylpropionate/trans-cinnamate dioxygenase ferredoxin reductase component: CJU94_37805, CJU94_28335; ferredoxin, 2Fe-2S: CJU94_33030, CJU94_33130, fdx (CJU94_12245).
Benzene-1,2,4-triol => 3-Hydroxy-cis,cis-muconate. Benzene-1,2,4-triol + Oxygen <=> 3-Hydroxy-cis,cis-muconate (R04061, EC 1.13.11.37). Catalysed by hydroxyquinol 1,2-dioxygenase: CJU94_26715.
3-Oxoadipate => 3-Oxoadipyl-CoA. Succinyl-CoA + 3-Oxoadipate <=> Succinate + 3-Oxoadipyl-CoA (R02990, EC 2.8.3.6). Catalysed by 3-oxoadipate CoA-transferase, alpha subunit: CJU94_26215; 3-oxoadipate CoA-transferase, beta subunit: CJU94_26210.
3-Oxoadipyl-CoA => Succinyl-CoA + Acetyl-CoA. Succinyl-CoA + Acetyl-CoA <=> CoA + 3-Oxoadipyl-CoA (R00829, EC 2.3.1.16, 2.3.1.174). Catalysed by acetyl-CoA acyltransferase: CJU94_02945, CJU94_15355; 3-oxoadipyl-CoA thiolase: pcaF (CJU94_07505), pcaF (CJU94_32765).
3,4-Dihydroxybenzoate => 3-Carboxy-cis,cis-muconate. 3,4-Dihydroxybenzoate + Oxygen <=> 3-Carboxy-cis,cis-muconate (R01631, EC 1.13.11.3). Catalysed by protocatechuate 3,4-dioxygenase, alpha subunit: pcaG (CJU94_29635); protocatechuate 3,4-dioxygenase, beta subunit: pcaH (CJU94_29640).
3-Carboxy-cis,cis-muconate => 2-Carboxy-2,5-dihydro-5-oxofuran-2-acetate. 2-Carboxy-2,5-dihydro-5-oxofuran-2-acetate <=> 3-Carboxy-cis,cis-muconate (R03307, EC 5.5.1.2). Catalysed by 3-carboxy-cis,cis-muconate cycloisomerase: CJU94_33495, CJU94_26205.
2-Carboxy-2,5-dihydro-5-oxofuran-2-acetate <=> 2-Oxo-2,3-dihydrofuran-5-acetate. 2-Carboxy-2,5-dihydro-5-oxofuran-2-acetate <=> 2-Oxo-2,3-dihydrofuran-5-acetate + CO2 (R03470, EC 4.1.1.44). Catalysed by 4-carboxymuconolactone decarboxylase: CJU94_26730, CJU94_23465, CJU94_24015, CJU94_16080, pcaC (CJU94_26195).
4-Hydroxybenzoate <=> 3,4-Dihydroxybenzoate. 4-Hydroxybenzoate + Oxygen + NADPH + H+ <=> 3,4-Dihydroxybenzoate + NADP+ + H2O (R01298, EC 1.14.13.2). Catalysed by p-hydroxybenzoate 3-monooxygenase: CJU94_14250.
4-Hydroxybenzoyl-CoA => 4-Hydroxybenzoate. 4-Hydroxybenzoyl-CoA + H2O <=> 4-Hydroxybenzoate + CoA (R01301, EC 3.1.2.23). Catalysed by 4-hydroxybenzoyl-CoA thioesterase: CJU94_27900.
Benzoyl-CoA => 2,3-Epoxy-2,3-dihydrobenzoyl-CoA. Benzoyl-CoA + NADPH + H+ + Oxygen <=> 2,3-Epoxy-2,3-dihydrobenzoyl-CoA + NADP+ + H2O (R09555, EC 1.14.13.208). Catalysed by benzoyl-CoA 2,3-epoxidase subunit A: boxA (CJU94_11405); benzoyl-CoA 2,3-epoxidase subunit B: boxB (CJU94_11400).
2,3-Epoxy-2,3-dihydrobenzoyl-CoA => 3,4-Didehydroadipyl-CoA semialdehyde. 2,3-Epoxy-2,3-dihydrobenzoyl-CoA + 2 H2O <=> 3,4-Didehydroadipyl-CoA semialdehyde + Formate (R09556, EC 4.1.2.44). Catalysed by benzoyl-CoA-dihydrodiol lyase: CJU94_11395.
3,4-Didehydroadipyl-CoA semialdehyde => 3,4-Didehydroadipyl-CoA. 3,4-Didehydroadipyl-CoA semialdehyde + NADP+ + H2O <=> 3,4-Didehydroadipyl-CoA + NADPH + H+ (R09554, EC 1.2.1.77). Catalysed by 3,4-dehydroadipyl-CoA semialdehyde dehydrogenase: CJU94_11380.
3-Hydroxypimeloyl-CoA => 3-Oxopimeloyl-CoA. 3-Hydroxypimeloyl-CoA + NAD+ <=> 3-Oxopimeloyl-CoA + NADH + H+ (R05305, EC 1.1.1.35). Catalysed by 3-hydroxyacyl-CoA dehydrogenase: CJU94_02950, CJU94_15360, CJU94_11250.
3-Oxopimeloyl-CoA => Glutaryl-CoA. 3-Oxopimeloyl-CoA + CoA <=> Glutaryl-CoA + Acetyl-CoA (R05586, EC 2.3.1.16). Catalysed by acetyl-CoA acyltransferase: CJU94_02945, CJU94_15355.
Glutaryl-CoA => Crotonoyl-CoA. Glutaryl-CoA + Electron-transferring flavoprotein <=> Crotonoyl-CoA + Reduced electron-transferring flavoprotein + CO2 (R02488, EC 1.3.8.6). Catalysed by glutaryl-CoA dehydrogenase: CJU94_02360.
Crotonoyl-CoA => (S)-3-Hydroxybutanoyl-CoA. (S)-3-Hydroxybutanoyl-CoA <=> Crotonoyl-CoA + H2O (R03026, EC 4.2.1.17). Catalysed by enoyl-CoA hydratase: CJU94_07515.
(S)-3-Hydroxybutanoyl-CoA => Acetoacetyl-CoA. (S)-3-Hydroxybutanoyl-CoA + NADP+ <=> Acetoacetyl-CoA + NADPH + H+ (R01976, EC 1.1.1.157). Catalysed by 3-hydroxybutyryl-CoA dehydrogenase: CJU94_18385, CJU94_27565, CJU94_29050.
Acetoacetyl-CoA => Acetyl-CoA. 2 Acetyl-CoA <=> CoA + Acetoacetyl-CoA (R00238, EC 2.3.1.16, 2.3.1.9). Catalysed by acetyl-CoA C-acetyltransferase: CJU94_27560, CJU94_16755, CJU94_25585, CJU94_15355, CJU94_15910, CJU94_15940, CJU94_04245; acetyl-CoA acyltransferase: CJU94_02945, CJU94_15355.
Benzoate => Benzoyl-CoA. ATP + Benzoate + CoA <=> AMP + Diphosphate + Benzoyl-CoA (R01422, EC 6.2.1.25). Catalysed by benzoate-CoA ligase: CJU94_11375.
(1E)-4-Oxobut-1-ene-1,2,4-tricarboxylate => 4-Carboxy-4-hydroxy-2-oxoadipate. 4-Carboxy-4-hydroxy-2-oxoadipate <=> (1E)-4-Oxobut-1-ene-1,2,4-tricarboxylate + H2O (R04478, EC 4.2.1.83). Catalysed by 4-oxalmesaconate hydratase: CJU94_31880.
3-Sulfocatechol => 2-Hydroxymuconate. 3-Sulfocatechol + Oxygen + H2O <=> 2-Hydroxymuconate + Sulfite (R07795, EC 1.13.11.2). Catalysed by catechol 2,3-dioxygenase: CJU94_37835, CJU94_38100.
Benzoate => (1R,6S)-1,6-Dihydroxycyclohexa-2,4-diene-1-carboxylate. Benzoate + NADH + H+ + Oxygen <=> (1R,6S)-1,6-Dihydroxycyclohexa-2,4-diene-1-carboxylate + NAD+ (R05621, EC 1.14.12.10). Catalysed by benzoate/toluate 1,2-dioxygenase subunit alpha: CJU94_35230, CJU94_37910; benzoate/toluate 1,2-dioxygenase subunit beta: benB (CJU94_35235); benzoate/toluate 1,2-dioxygenase reductase component: CJU94_35240.
(1R,6S)-1,6-Dihydroxycyclohexa-2,4-diene-1-carboxylate => Catechol. (1R,6S)-1,6-Dihydroxycyclohexa-2,4-diene-1-carboxylate + NAD+ <=> Catechol + NADH + CO2 + H+ (R00813, EC 1.3.1.25). Catalysed by dihydroxycyclohexadiene carboxylate dehydrogenase: benD (CJU94_35245), benD (CJU94_37920).
Benzoate => (1R,6S)-1,6-Dihydroxycyclohexa-2,4-diene-1-carboxylate. Benzoate + NADPH + H+ + Oxygen <=> (1R,6S)-1,6-Dihydroxycyclohexa-2,4-diene-1-carboxylate + NADP+ (R05622, EC 1.14.12.10). Catalysed by benzoate/toluate 1,2-dioxygenase subunit alpha: CJU94_35230, CJU94_37910; benzoate/toluate 1,2-dioxygenase subunit beta: benB; benzoate/toluate 1,2-dioxygenase reductase component: CJU94_35240.

## Modules complete in this genome
Benzoate degradation, cyclohexanecarboxylic acid =>pimeloyl-CoA (M00540)
Benzene degradation, benzene => catechol (M00548)
Benzoate degradation, benzoate => catechol / methylbenzoate => methylcatechol (M00551)
Catechol ortho-cleavage, catechol => 3-oxoadipate (M00568)
Catechol meta-cleavage, catechol => acetyl-CoA / 4-methylcatechol => propanoyl-CoA (M00569)
